Organism: Paramuribaculum intestinale. Proteins placed by automatic annotation (unreviewed entries).

Other members. Genes: C5O25_00180 (A0A2V1J2W5)

Pathway: purine nucleoside salvage (purine metabolism) in Paramuribaculum intestinale.
